# Inositol phosphate metabolism - Drepanopeziza brunnea
KEGG pathway mbe00562
Organism: Drepanopeziza brunnea (Eukaryotes > Fungi > Ascomycetes > Leotiomycetes)
Projected from a reference pathway through KEGG orthologs, so not all of it need apply to this organism.
Class: Metabolism > Carbohydrate metabolism

[Inositol phosphate metabolism, PI=> PIP2 => Ins(1,4,5)P3 => Ins(1,3,4,5)P4 (module M00130, partly present)]
1. 1-Phosphatidyl-D-myo-inositol => 1-Phosphatidyl-1D-myo-inositol 4-phosphate. ATP + 1-Phosphatidyl-D-myo-inositol <=> ADP + 1-Phosphatidyl-1D-myo-inositol 4-phosphate (R03361, EC 2.7.1.67). Catalysed by phosphatidylinositol 4-kinase A: MBM_06225; phosphatidylinositol 4-kinase type 2: MBM_01672; phosphatidylinositol 4-kinase B: MBM_00312.
2. 1-Phosphatidyl-1D-myo-inositol 4-phosphate => 1-Phosphatidyl-D-myo-inositol 4,5-bisphosphate. ATP + 1-Phosphatidyl-1D-myo-inositol 4-phosphate <=> ADP + 1-Phosphatidyl-D-myo-inositol 4,5-bisphosphate (R03469, EC 2.7.1.68). Catalysed by 1-phosphatidylinositol-4-phosphate 5-kinase: MBM_02972.
3. 1-Phosphatidyl-D-myo-inositol 4,5-bisphosphate => D-myo-Inositol 1,4,5-trisphosphate. 1-Phosphatidyl-D-myo-inositol 4,5-bisphosphate + H2O <=> D-myo-Inositol 1,4,5-trisphosphate + 1,2-Diacyl-sn-glycerol (R03435, EC 3.1.4.11). Catalysed by phosphatidylinositol phospholipase C, delta: MBM_06059, MBM_09817.
4. D-myo-Inositol 1,4,5-trisphosphate => 1D-myo-Inositol 1,3,4,5-tetrakisphosphate. Reaction R03433. No gene is listed for this step.

[Further reactions]
* 1D-myo-Inositol 3-phosphate => myo-Inositol. 1D-myo-Inositol 3-phosphate + H2O <=> myo-Inositol + Orthophosphate (R01187, EC 3.1.3.25). Catalysed by myo-inositol-1(or 4)-monophosphatase: MBM_00577, MBM_07855.
* 1D-myo-Inositol 1,3,4,6-tetrakisphosphate => 1D-myo-Inositol 1,3,4,5,6-pentakisphosphate. ATP + 1D-myo-Inositol 1,3,4,6-tetrakisphosphate <=> ADP + 1D-myo-Inositol 1,3,4,5,6-pentakisphosphate (R03478, EC 2.7.1.140). Catalysed by inositol-polyphosphate multikinase: MBM_03256.
* 1D-myo-Inositol 1,3,4,5,6-pentakisphosphate => Phytic acid. Phytic acid + ADP <=> 1D-myo-Inositol 1,3,4,5,6-pentakisphosphate + ATP (R05202, EC 2.7.1.158). Catalysed by inositol-pentakisphosphate 2-kinase: MBM_00301.
* 1-Phosphatidyl-D-myo-inositol => Inositol 1-phosphate. 1-Phosphatidyl-D-myo-inositol + H2O <=> Inositol 1-phosphate + 1,2-Diacyl-sn-glycerol (R03332, EC 3.1.4.11, 4.6.1.13). Catalysed by 1-phosphatidylinositol phosphodiesterase: MBM_05780; phosphatidylinositol phospholipase C, delta: MBM_06059, MBM_09817.
* Inositol 1-phosphate => myo-Inositol. Inositol 1-phosphate + H2O <=> myo-Inositol + Orthophosphate (R01185, EC 3.1.3.25). Catalysed by myo-inositol-1(or 4)-monophosphatase: MBM_00577, MBM_07855.
* 3-Oxopropanoate => Acetyl-CoA. 3-Oxopropanoate + CoA + NAD+ <=> Acetyl-CoA + CO2 + NADH + H+ (R00705, EC 1.2.1.18, 1.2.1.27). Catalysed by malonate-semialdehyde dehydrogenase (acetylating) / methylmalonate-semialdehyde dehydrogenase: MBM_02522.
* 3-Oxopropanoate => Acetyl-CoA. 3-Oxopropanoate + CoA + NADP+ <=> Acetyl-CoA + CO2 + NADPH + H+ (R00706, EC 1.2.1.18). Catalysed by malonate-semialdehyde dehydrogenase (acetylating) / methylmalonate-semialdehyde dehydrogenase: MBM_02522.
* Glycerone phosphate => D-Glyceraldehyde 3-phosphate. D-Glyceraldehyde 3-phosphate <=> Glycerone phosphate (R01015, EC 5.3.1.1). Catalysed by triosephosphate isomerase (TIM): MBM_02847.
* myo-Inositol => D-Glucuronate. myo-Inositol + Oxygen <=> D-Glucuronate + H2O (R01184, EC 1.13.99.1). Catalysed by inositol oxygenase: MBM_05308.
* myo-Inositol => 1-Phosphatidyl-D-myo-inositol. CDP-diacylglycerol + myo-Inositol <=> CMP + 1-Phosphatidyl-D-myo-inositol (R01802, EC 2.7.8.11). Catalysed by CDP-diacylglycerol--inositol 3-phosphatidyltransferase: MBM_07668.
* 1-Phosphatidyl-D-myo-inositol => 1-Phosphatidyl-1D-myo-inositol 3-phosphate. ATP + 1-Phosphatidyl-D-myo-inositol <=> ADP + 1-Phosphatidyl-1D-myo-inositol 3-phosphate (R03362, EC 2.7.1.137). Catalysed by phosphatidylinositol 3-kinase: MBM_07534.
* 1-Phosphatidyl-D-myo-inositol 4,5-bisphosphate => 1-Phosphatidyl-1D-myo-inositol 4-phosphate. 1-Phosphatidyl-D-myo-inositol 4,5-bisphosphate + H2O <=> 1-Phosphatidyl-1D-myo-inositol 4-phosphate + Orthophosphate (R04404, EC 3.1.3.36). Catalysed by inositol polyphosphate 5-phosphatase INPP5B/F: MBM_08782; synaptojanin: MBM_04833.
* 1-Phosphatidyl-1D-myo-inositol 3-phosphate => 1-Phosphatidyl-1D-myo-inositol 3,5-bisphosphate. ATP + 1-Phosphatidyl-1D-myo-inositol 3-phosphate <=> ADP + 1-Phosphatidyl-1D-myo-inositol 3,5-bisphosphate (R05802, EC 2.7.1.150). Catalysed by 1-phosphatidylinositol-3-phosphate 5-kinase: MBM_09238.
* 1-Phosphatidyl-1D-myo-inositol 3,5-bisphosphate => 1-Phosphatidyl-1D-myo-inositol 5-phosphate. 1-Phosphatidyl-1D-myo-inositol 3,5-bisphosphate + H2O <=> 1-Phosphatidyl-1D-myo-inositol 5-phosphate + Orthophosphate (R10928, EC 3.1.3.95). Catalysed by myotubularin-related protein 6/7/8: MBM_02151.
* Phosphatidylinositol-3,4,5-trisphosphate => 1-Phosphatidyl-1D-myo-inositol 3,4-bisphosphate. Phosphatidylinositol-3,4,5-trisphosphate + H2O <=> 1-Phosphatidyl-1D-myo-inositol 3,4-bisphosphate + Orthophosphate (R09827, EC 3.1.3.36). Catalysed by inositol polyphosphate 5-phosphatase INPP5B/F: MBM_08782; synaptojanin: MBM_04833.
* 1-Phosphatidyl-1D-myo-inositol 3,5-bisphosphate => 1-Phosphatidyl-1D-myo-inositol 3-phosphate. 1-Phosphatidyl-1D-myo-inositol 3,5-bisphosphate + H2O <=> 1-Phosphatidyl-1D-myo-inositol 3-phosphate + Orthophosphate (R12124, EC 3.1.3.-). Catalysed by phosphatidylinositol 3,5-bisphosphate 5-phosphatase: MBM_00820.
* 1-Phosphatidyl-1D-myo-inositol 4-phosphate => 1-Phosphatidyl-D-myo-inositol. 1-Phosphatidyl-1D-myo-inositol 4-phosphate + H2O <=> 1-Phosphatidyl-D-myo-inositol + Orthophosphate (R11680, EC 3.1.3.-). Catalysed by phosphatidylinositol 4-phosphatase: MBM_04751.
* myo-Inositol 4-phosphate => myo-Inositol. myo-Inositol 4-phosphate + H2O <=> myo-Inositol + Orthophosphate (R01186, EC 3.1.3.25). Catalysed by myo-inositol-1(or 4)-monophosphatase: MBM_00577, MBM_07855.
* D-myo-Inositol 1,4,5-trisphosphate => 1D-myo-Inositol 1,4,5,6-tetrakisphosphate. ATP + D-myo-Inositol 1,4,5-trisphosphate <=> ADP + 1D-myo-Inositol 1,4,5,6-tetrakisphosphate (R05800, EC 2.7.1.151). Catalysed by inositol-polyphosphate multikinase: MBM_03256.
* 1D-myo-Inositol 1,4,5,6-tetrakisphosphate => 1D-myo-Inositol 1,3,4,5,6-pentakisphosphate. ATP + 1D-myo-Inositol 1,4,5,6-tetrakisphosphate <=> ADP + 1D-myo-Inositol 1,3,4,5,6-pentakisphosphate (R05801, EC 2.7.1.151). Catalysed by inositol-polyphosphate multikinase: MBM_03256.
* Phytic acid => 1-Diphosinositol pentakisphosphate. ATP + Phytic acid <=> ADP + 1-Diphosinositol pentakisphosphate (R05799, EC 2.7.4.24). Catalysed by inositol-hexakisphosphate/diphosphoinositol-pentakisphosphate 1-kinase: MBM_00531.
* 1-Diphosinositol pentakisphosphate => 1D-myo-Inositol 1,5-bis(diphosphate) 2,3,4,6-tetrakisphosphate. ATP + 1-Diphosinositol pentakisphosphate <=> ADP + 1D-myo-Inositol 1,5-bis(diphosphate) 2,3,4,6-tetrakisphosphate (R10548, EC 2.7.4.21). Catalysed by inositol-hexakisphosphate 5-kinase: MBM_06401.
* Phytic acid => 5-PP-InsP5. ATP + Phytic acid <=> ADP + 5-PP-InsP5 (R09087, EC 2.7.4.21). Catalysed by inositol-hexakisphosphate 5-kinase: MBM_06401.
* 5-PP-InsP5 => 1D-myo-Inositol 1,5-bis(diphosphate) 2,3,4,6-tetrakisphosphate. ATP + 5-PP-InsP5 <=> ADP + 1D-myo-Inositol 1,5-bis(diphosphate) 2,3,4,6-tetrakisphosphate (R08964, EC 2.7.4.24). Catalysed by inositol-hexakisphosphate/diphosphoinositol-pentakisphosphate 1-kinase: MBM_00531.
* D-Glucose 6-phosphate <=> 1D-myo-Inositol 3-phosphate (R07324, EC 5.5.1.4). Catalysed by myo-inositol-1-phosphate synthase: MBM_09985.
